A KEGG organism pathway
Organism: Achromobacter aegrifaciens (Prokaryotes > Bacteria > Betaproteobacteria > Achromobacter)
Genes are placed on KEGG's reference pathway by orthology. The organism may not use every step.

[Reaction sequence 1]
(1) Acetyl-CoA + Oxaloacetate <=> Citrate. Citrate + CoA <=> Acetyl-CoA + H2O + Oxaloacetate (R00351, EC 2.3.3.1, 2.3.3.5). Catalysed by citrate synthase: RA224_02490, RA224_05420, gltA (RA224_24665); 2-methylcitrate synthase: prpC (RA224_24710).
(2) Citrate <=> cis-Aconitate. Citrate <=> cis-Aconitate + H2O (R01325, EC 4.2.1.3). Catalysed by aconitate hydratase: acnA (RA224_06065), acnA (RA224_10905), acnA (RA224_29910); aconitate hydratase 2 / 2-methylisocitrate dehydratase: acnB (RA224_10980).
(3) cis-Aconitate <=> Isocitrate. Isocitrate <=> cis-Aconitate + H2O (R01900, EC 4.2.1.3). Catalysed by aconitate hydratase: acnA; aconitate hydratase 2 / 2-methylisocitrate dehydratase: acnB.
(4) Isocitrate => Glyoxylate. Isocitrate <=> Succinate + Glyoxylate (R00479, EC 4.1.3.1). Catalysed by isocitrate/methylisocitrate lyase: aceA (RA224_11220).
(5) Acetyl-CoA + Glyoxylate <=> (S)-Malate. (S)-Malate + CoA <=> Acetyl-CoA + H2O + Glyoxylate (R00472, EC 2.3.3.9). Catalysed by malate synthase: RA224_31435.
(6) (S)-Malate <=> Oxaloacetate. (S)-Malate + NAD+ <=> Oxaloacetate + NADH + H+ (R00342, EC 1.1.1.37). Catalysed by malate dehydrogenase: RA224_24700.

[Reaction sequence 2 (genes listed for only part of it)]
(1) D-Ribulose 1,5-bisphosphate => 2-Phosphoglycolate + 3-Phospho-D-glycerate. Reaction R03140. No gene is listed for this step.
(2) 2-Phosphoglycolate => Glycolate. 2-Phosphoglycolate + H2O <=> Glycolate + Orthophosphate (R01334, EC 3.1.3.18). Catalysed by phosphoglycolate phosphatase: RA224_01705, RA224_25145, RA224_30420.
(3) Glycolate + Oxygen <=> Glyoxylate + Hydrogen peroxide (R00475, EC 1.1.3.15). Catalysed by glycolate dehydrogenase FAD-linked subunit: RA224_23280; glycolate dehydrogenase FAD-binding subunit: glcE (RA224_23275); glycolate dehydrogenase iron-sulfur subunit: glcF (RA224_08890), glcF (RA224_23270).
(4) Hydrogen peroxide => Oxygen. 2 Hydrogen peroxide <=> Oxygen + 2 H2O (R00009, EC 1.11.1.6). Catalysed by catalase: RA224_12355, RA224_18245, RA224_27045, RA224_32280.
(5) From the product of step 3: Glyoxylate + L-Glutamate => 2-Oxoglutarate + Glycine. Glycine + 2-Oxoglutarate <=> Glyoxylate + L-Glutamate (R00372, EC 2.6.1.44, 2.6.1.-). Catalysed by alanine-glyoxylate transaminase / serine-glyoxylate transaminase / serine-pyruvate transaminase: RA224_15350; 2-aminoadipate transaminase: RA224_30460, RA224_31405.
Alternative to step 5: Glyoxylate => Glycine. L-Alanine + Glyoxylate <=> Pyruvate + Glycine (R00369, EC 2.6.1.44, 2.6.1.-). Catalysed by alanine-glyoxylate transaminase / serine-glyoxylate transaminase / serine-pyruvate transaminase: RA224_15350; 2-aminoadipate transaminase: RA224_30460, RA224_31405.
(6) Glycine => L-Serine. 5,10-Methylenetetrahydrofolate + Glycine + H2O <=> Tetrahydrofolate + L-Serine (R00945, EC 2.1.2.1). Catalysed by glycine hydroxymethyltransferase: RA224_03830, glyA (RA224_29045).
(7) L-Serine + Glyoxylate <=> Hydroxypyruvate + Glycine (R00588, EC 2.6.1.45). Catalysed by alanine-glyoxylate transaminase / serine-glyoxylate transaminase / serine-pyruvate transaminase: RA224_15350.
(8) Hydroxypyruvate => D-Glycerate. D-Glycerate + NAD+ <=> Hydroxypyruvate + NADH + H+ (R01388, EC 1.1.1.81). Catalysed by glyoxylate/hydroxypyruvate reductase: RA224_26320, RA224_28635. Alternatively: D-Glycerate + NADP+ <=> Hydroxypyruvate + NADPH + H+ (R01392, EC 1.1.1.79, 1.1.1.81). Catalysed by glyoxylate/hydroxypyruvate reductase: RA224_26320, RA224_28635.
(9) D-Glycerate => 3-Phospho-D-glycerate. Reaction R01514. No gene is listed for this step.
(10) From the product of step 7: Glycine => Ammonia. Glycine + Tetrahydrofolate + NAD+ <=> 5,10-Methylenetetrahydrofolate + Ammonia + CO2 + NADH + H+ (R01221, EC 1.4.1.27). Catalysed by glycine cleavage system P protein (glycine dehydrogenase): gcvP (RA224_04550); dihydrolipoyl dehydrogenase: RA224_16110, lpdA (RA224_19735), lpdA (RA224_24600), lpdA (RA224_29500); glycine cleavage system T protein (aminomethyltransferase): gcvT (RA224_04540); glycine cleavage system H protein: gcvH (RA224_04545).

[Further reactions]
Acetyl-CoA => Acetoacetyl-CoA. 2 Acetyl-CoA <=> CoA + Acetoacetyl-CoA (R00238, EC 2.3.1.9). Catalysed by acetyl-CoA C-acetyltransferase: RA224_00455, RA224_10595, RA224_11005, RA224_14600, bktB (RA224_20815).
Acetoacetyl-CoA => (R)-3-Hydroxybutanoyl-CoA. (R)-3-Hydroxybutanoyl-CoA + NADP+ <=> Acetoacetyl-CoA + NADPH + H+ (R01977, EC 1.1.1.36). Catalysed by acetoacetyl-CoA reductase: phbB (RA224_04395), phbB (RA224_24505), RA224_25975.
(R)-Methylmalonyl-CoA <=> Succinyl-CoA (R00833, EC 5.4.99.2). Catalysed by methylmalonyl-CoA mutase, N-terminal domain: RA224_30330; methylmalonyl-CoA mutase, C-terminal domain: RA224_30335.
Formate <=> CO2. Formate + NAD+ <=> H+ + CO2 + NADH (R00519, EC 1.17.1.9). Catalysed by formate dehydrogenase major subunit: fdnG (RA224_01555), fdhF (RA224_06710); formate dehydrogenase iron-sulfur subunit: fdxH (RA224_01560), RA224_06715; formate dehydrogenase subunit delta: RA224_06700; formate dehydrogenase subunit gamma: RA224_01565, RA224_06720.
Glycolate <=> Glyoxylate. Glycolate + NADP+ <=> Glyoxylate + NADPH + H+ (R00465, EC 1.1.1.79). Catalysed by glyoxylate/hydroxypyruvate reductase: RA224_26320, RA224_28635.
Glycolate => Glyoxylate. Glycolate + Acceptor <=> Glyoxylate + Reduced acceptor (R00476, EC 1.1.99.14). Catalysed by glycolate dehydrogenase FAD-linked subunit: RA224_23280; glycolate dehydrogenase FAD-binding subunit: glcE; glycolate dehydrogenase iron-sulfur subunit: glcF.
L-Glutamate => L-Glutamine. ATP + L-Glutamate + Ammonia <=> ADP + Orthophosphate + L-Glutamine (R00253, EC 6.3.1.2). Catalysed by glutamine synthetase: RA224_32070.
D-Glycerate => 2-Phospho-D-glycerate. D-Glycerate + ATP <=> 2-Phospho-D-glycerate + ADP (R08572, EC 2.7.1.165). Catalysed by glycerate 2-kinase: RA224_27985.
Acetate => Acetyl-CoA. ATP + Acetate + CoA <=> AMP + Diphosphate + Acetyl-CoA (R00235, EC 6.2.1.1). Catalysed by acetyl-CoA synthetase: RA224_20760, RA224_24750, acs (RA224_24925).
(R,R)-Tartaric acid <=> Oxaloacetate. (R,R)-Tartaric acid <=> Oxaloacetate + H2O (R00339, EC 4.2.1.32). Catalysed by L(+)-tartrate dehydratase alpha subunit: RA224_27095; L(+)-tartrate dehydratase beta subunit: RA224_27090.
4-Hydroxy-2-oxoglutarate <=> Pyruvate + Glyoxylate (R00470, EC 4.1.3.42). Catalysed by 2-dehydro-3-deoxyphosphogluconate aldolase / (4S)-4-hydroxy-2-oxoglutarate aldolase: RA224_27635.
N-Formylderivatives => Formate. Formamide + H2O <=> Formate + Ammonia (R00524, EC 3.5.1.49). Catalysed by formamidase: RA224_11895.
N-Formylderivatives => Formate. N-Formyl-L-glutamate + H2O <=> Formate + L-Glutamate (R00525, EC 3.5.1.68). Catalysed by N-formylglutamate deformylase: hutG (RA224_19985).
N-Formylderivatives => Formate. 10-Formyltetrahydrofolate + H2O <=> Formate + Tetrahydrofolate (R00944, EC 3.5.1.10). Catalysed by formyltetrahydrofolate deformylase: purU (RA224_27725).
N-Formylderivatives => Formate. L-Formylkynurenine + H2O <=> Formate + L-Kynurenine (R01959, EC 3.5.1.9). Catalysed by arylformamidase: kynB (RA224_23950).
meso-Tartaric acid <=> 2-Hydroxy-3-oxosuccinate. meso-Tartaric acid + NAD+ <=> 2-Hydroxy-3-oxosuccinate + NADH + H+ (R02545, EC 1.1.1.93). Catalysed by tartrate dehydrogenase/decarboxylase / D-malate dehydrogenase: RA224_06435, RA224_22565.
(R,R)-Tartaric acid <=> 2-Hydroxy-3-oxosuccinate. (R,R)-Tartaric acid + NAD+ <=> 2-Hydroxy-3-oxosuccinate + NADH + H+ (R06180, EC 1.1.1.93). Catalysed by tartrate dehydrogenase/decarboxylase / D-malate dehydrogenase: RA224_06435, RA224_22565.

[Compounds on the reference map, across all species]
Oxygen; CO2; Ammonia; Pyruvate; Acetyl-CoA; L-Glutamate; 2-Oxoglutarate; Hydrogen peroxide; Acetate; Oxaloacetate; Glycine; Succinate; Glyoxylate; Formate; L-Glutamine; L-Serine; Succinyl-CoA; Propanoyl-CoA; Glycerone phosphate; Butanoyl-CoA; (S)-Malate; Citrate; Glycolate; Hydroxypyruvate; 3-Phospho-D-glycerate; Oxalate; D-Glycerate; Glycolaldehyde; Isocitrate; Oxalyl-CoA; Acetoacetyl-CoA; cis-Aconitate; meso-Tartaric acid; 2-Phospho-D-glycerate; (S)-Methylmalonyl-CoA; Formyl-CoA; Crotonoyl-CoA; Pentanoyl-CoA; (R,R)-Tartaric acid; Dihydroxyfumarate; 2-Phosphoglycolate; 4-Hydroxy-2-oxoglutarate; 2-Hydroxy-3-oxopropanoate; D-Ribulose 1,5-bisphosphate; (R)-Methylmalonyl-CoA; Ethylene glycol; Mesaconate; 3-Ethylmalate; 3-Oxalomalate; 3-Propylmalate; Formyl phosphate; 2-Hydroxy-3-oxoadipate; 2-Hydroxy-3-oxosuccinate; trans-2,3-Epoxysuccinate; (R)-3-Hydroxybutanoyl-CoA; L-threo-3-Methylaspartate; L-Malyl-CoA; L-erythro-3-Methylmalyl-CoA; 2-Methylfumaryl-CoA; N-Formylderivatives; (2S)-Ethylmalonyl-CoA; (2S)-Methylsuccinyl-CoA; (2R)-Ethylmalonyl-CoA; D-Ribulose 1-phosphate

This pathway is Glyoxylate and dicarboxylate metabolism - Achromobacter aegrifaciens.
KEGG pathway aaeg00630
Class: Metabolism > Carbohydrate metabolism

[Modules complete in this genome]
Glyoxylate cycle (M00012)
Glycine cleavage system (M00621)

[Related pathways]
Glycolysis / Gluconeogenesis; Citrate cycle (TCA cycle); Pentose phosphate pathway; Ascorbate and aldarate metabolism; Fatty acid degradation; Purine metabolism; Alanine, aspartate and glutamate metabolism; Glycine, serine and threonine metabolism; Pyruvate metabolism; Carbon fixation by Calvin cycle; Vitamin B6 metabolism; Nitrogen metabolism
